Organism: Paenisporosarcina cavernae. Proteins placed by automatic annotation (unreviewed entries).

Sub-pathway: UDP from UMP (UMPK route)
Step 1 of 1: UMP kinase (EC 2.7.4.22). Genes: pyrH (D3873_05010, A0A385YSB6)
  UMP + ATP = UDP + ADP [RHEA:24400]

Sub-pathway: CTP from UDP
Step 2 of 2: CTP synthase (glutamine hydrolyzing) (EC 6.3.4.2). Genes: pyrG (D3873_02565, A0A385YQ97)
  UTP + L-glutamine + ATP + H2O = CTP + L-glutamate + ADP + phosphate + 2 H(+) [RHEA:26426]
  L-glutamine + H2O = L-glutamate + NH4(+) [RHEA:15889]
  UTP + NH4(+) + ATP = CTP + ADP + phosphate + 2 H(+) [RHEA:16597]

Pathway: CTP biosynthesis via de novo pathway (pyrimidine metabolism) in Paenisporosarcina cavernae.
